Picosynechococcus sp. PCC 8807

Carbohydrate-active enzymes of this genome, by CAZy family (locus or protein name [GenBank protein]).
Taxonomy ID: 195248
Lineage: cellular organisms; Bacteria; Bacillati; Cyanobacteriota/Melainabacteria group; Cyanobacteriota; Cyanophyceae; Oscillatoriophycideae; Chroococcales; Geminocystaceae; Picosynechococcus; unclassified Picosynechococcus
Glycoside Hydrolases (GH) in 13 proteins; GlycosylTransferases (GT) in 55 proteins; Carbohydrate Esterases (CE) in 3 proteins; Carbohydrate-Binding Modules (CBM) in 2 proteins

GH3
  AWQ24_00455 [ANV89240.1]
GH13
  AWQ24_04530 [ANV89953.1]
  AWQ24_10360 [ANV91006.1]
GH23
  AWQ24_00900 [ANV89316.1]
GH24
  AWQ24_08590 [ANV90681.1]
  AWQ24_00425 [ANV89234.1]
GH38
  AWQ24_06345 [ANV91878.1]
GH57
  AWQ24_14290 [ANV91695.1]
  AWQ24_00650 [ANV89272.1]
GH77
  AWQ24_01745 [ANV89461.1]
GH102
  AWQ24_12085 [ANV91310.1]
GH116
  AWQ24_14570 [ANV91745.1]
GT1
  AWQ24_07310 [ANV90446.1]
GT2
  AWQ24_02790 [ANV91811.1]
  AWQ24_07690 [ANV90517.1]
  AWQ24_11850 [ANV91266.1]
  AWQ24_11115 [ANV91137.1]
  AWQ24_07200 [ANV91889.1]
  AWQ24_02135 [ANV89531.1]
  AWQ24_13700 [ANV91991.1]
  AWQ24_10410 [ANV91016.1]
  AWQ24_07660 [ANV90511.1]
  AWQ24_12495 [ANV91383.1]
  AWQ24_01035 (fragment) [ANV89341.1]
  AWQ24_07645 [ANV90508.1]
  AWQ24_03950 [ANV89850.1]
  AWQ24_01970 [ANV89500.1]
GT4
  AWQ24_07605 [ANV90500.1]
  AWQ24_07315 [ANV90447.1]
  AWQ24_12630 [ANV91408.1]
  AWQ24_03700 [ANV89807.1]
  AWQ24_11840 [ANV91264.1]
  AWQ24_02150 [ANV89534.1]
  AWQ24_07685 [ANV90516.1]
  AWQ24_12420 [ANV91370.1]
  AWQ24_07625 [ANV90504.1]
  AWQ24_07640 [ANV90507.1]
  AWQ24_12500 [ANV91384.1]
  AWQ24_07320 [ANV90448.1]
  AWQ24_10140 [ANV90965.1]
  AWQ24_08185 [ANV90604.1]
  AWQ24_07670 [ANV90513.1]
  AWQ24_02120 (fragment) [ANV89528.1]
  AWQ24_04545 [ANV91845.1]
  AWQ24_11545 [ANV91213.1]
  AWQ24_07635 [ANV90506.1]
  AWQ24_07680 [ANV90515.1]
GT5
  AWQ24_10840 [ANV91090.1]
  AWQ24_07770 [ANV90531.1]
GT9
  AWQ24_09800 [ANV90902.1]
GT19
  AWQ24_00335 [ANV89217.1]
GT20
  AWQ24_14460 [ANV91725.1]
GT26
  AWQ24_05690 [ANV90157.1]
  AWQ24_01385 [ANV91781.1]
GT28
  AWQ24_13175 [ANV91505.1]
GT35
  AWQ24_02510 [ANV89596.1]
  AWQ24_10900 [ANV91100.1]
GT51
  AWQ24_01790 [ANV91792.1]
  AWQ24_00770 [ANV89293.1]
  AWQ24_09905 [ANV90922.1]
  AWQ24_01975 [ANV89501.1]
GT81
  AWQ24_10355 [ANV91005.1]
GT119
  AWQ24_11160 [ANV91146.1]
  AWQ24_06155 [ANV90238.1]
GT121
  AWQ24_03570 [ANV89782.1]
GTnc
  AWQ24_01950 [ANV89497.1]
  AWQ24_00850 [ANV89306.1]
CE4
  AWQ24_10225 [ANV90981.1]
CE9
  AWQ24_14325 [ANV92006.1]
CE11
  AWQ24_01695 [ANV89451.1]
CBM50+CBM50
  AWQ24_14015 [ANV91652.1]
CBMnc+GH13
  AWQ24_09605 [ANV90865.1]